# RNA processing > organelle machinery > RNA modification > C-to-U RNA editing > PPR-type RNA editing factor activities

Organism: Actinidia chinensis
Source: MapMan bin assignment (PLAZA 5.0)

RNA processing > organelle machinery > RNA modification > C-to-U RNA editing > PPR-type RNA editing factor activities > RNA editing factor (SLO1) (2):
- Actinidia01734
- Actinidia16320

RNA processing > organelle machinery > RNA modification > C-to-U RNA editing > PPR-type RNA editing factor activities > RNA editing factor (MEF13) (1):
Actinidia36281

RNA processing > organelle machinery > RNA modification > C-to-U RNA editing > PPR-type RNA editing factor activities > RNA editing factor (MEF14) (2):
- Actinidia19557
- Actinidia37728

RNA processing > organelle machinery > RNA modification > C-to-U RNA editing > PPR-type RNA editing factor activities > RNA editing factor (MEF18) (1):
- Actinidia00086

RNA processing > organelle machinery > RNA modification > C-to-U RNA editing > PPR-type RNA editing factor activities > RNA editing factor (MEF20) (1):
Actinidia12722

RNA processing > organelle machinery > RNA modification > C-to-U RNA editing > PPR-type RNA editing factor activities > RNA editing factor (MEF21) (1):
- Actinidia15720

RNA processing > organelle machinery > RNA modification > C-to-U RNA editing > PPR-type RNA editing factor activities > RNA editing factor (MEF22) (1):
- Actinidia07257

RNA processing > organelle machinery > RNA modification > C-to-U RNA editing > PPR-type RNA editing factor activities > RNA editing factor (DYW2) (1):
Actinidia39728

RNA processing > organelle machinery > RNA modification > C-to-U RNA editing > PPR-type RNA editing factor activities > RNA editing factor (SLO2) (1):
Actinidia39302

RNA processing > organelle machinery > RNA modification > C-to-U RNA editing > PPR-type RNA editing factor activities > RNA editing factor (POCO) (1):
Actinidia17956

RNA processing > organelle machinery > RNA modification > C-to-U RNA editing > PPR-type RNA editing factor activities > RNA editing factor (MEF37) (2):
Actinidia15720, Actinidia20373

RNA processing > organelle machinery > RNA modification > C-to-U RNA editing > PPR-type RNA editing factor activities > RNA editing factor (REME1) (1):
- Actinidia20582

RNA processing > organelle machinery > RNA modification > C-to-U RNA editing > PPR-type RNA editing factor activities > RNA editing factor (REME2/PGL1) (1):
Actinidia40254

RNA processing > organelle machinery > RNA modification > C-to-U RNA editing > PPR-type RNA editing factor activities > RNA editing factor (OTP87) (2):
- Actinidia20582
- Actinidia34995

RNA processing > organelle machinery > RNA modification > C-to-U RNA editing > PPR-type RNA editing factor activities > RNA editing factor (MEF32) (1):
- Actinidia15242

RNA processing > organelle machinery > RNA modification > C-to-U RNA editing > PPR-type RNA editing factor activities > RNA editing factor (MEF25) (1):
Actinidia30061

RNA processing > organelle machinery > RNA modification > C-to-U RNA editing > PPR-type RNA editing factor activities > RNA editing factor (SLG1) (1):
- Actinidia33697

RNA processing > organelle machinery > RNA modification > C-to-U RNA editing > PPR-type RNA editing factor activities > RNA editing factor (MEF26) (1):
- Actinidia33592

RNA processing > organelle machinery > RNA modification > C-to-U RNA editing > PPR-type RNA editing factor activities > RNA editing factor (DEK36) (1):
- Actinidia27553

RNA processing > organelle machinery > RNA modification > C-to-U RNA editing > PPR-type RNA editing factor activities > RNA editing factor (SEL1/PDM1) (1):
- Actinidia15634

RNA processing > organelle machinery > RNA modification > C-to-U RNA editing > PPR-type RNA editing factor activities > RNA editing factor (YS1) (1):
Actinidia08478

RNA processing > organelle machinery > RNA modification > C-to-U RNA editing > PPR-type RNA editing factor activities > RNA editing factor (CLB19) (1):
Actinidia35478

RNA processing > organelle machinery > RNA modification > C-to-U RNA editing > PPR-type RNA editing factor activities > RNA editing factor (ECB2/VAC1) (1):
Actinidia01778

RNA processing > organelle machinery > RNA modification > C-to-U RNA editing > PPR-type RNA editing factor activities > RNA editing factor (AEF1) (2):
Actinidia03867, Actinidia03975

RNA processing > organelle machinery > RNA modification > C-to-U RNA editing > PPR-type RNA editing factor activities > RNA editing factor (CRR21) (1):
Actinidia20320

RNA processing > organelle machinery > RNA modification > C-to-U RNA editing > PPR-type RNA editing factor activities > RNA editing factor (CRR22) (1):
Actinidia01524

RNA processing > organelle machinery > RNA modification > C-to-U RNA editing > PPR-type RNA editing factor activities > RNA editing factor (CRR28) (1):
Actinidia01180

RNA processing > organelle machinery > RNA modification > C-to-U RNA editing > PPR-type RNA editing factor activities > RNA editing factor (ELI1) (1):
Actinidia29998

RNA processing > organelle machinery > RNA modification > C-to-U RNA editing > PPR-type RNA editing factor activities > RNA editing factor (OTP81) (1):
Actinidia01734

RNA processing > organelle machinery > RNA modification > C-to-U RNA editing > PPR-type RNA editing factor activities > RNA editing factor (MEF7) (1):
Actinidia07869

RNA processing > organelle machinery > RNA modification > C-to-U RNA editing > PPR-type RNA editing factor activities > RNA editing factor (OTP86) (1):
Actinidia19963

RNA processing > organelle machinery > RNA modification > C-to-U RNA editing > PPR-type RNA editing factor activities > RNA editing factor (LPA66) (1):
- Actinidia00245

RNA processing > organelle machinery > RNA modification > C-to-U RNA editing > PPR-type RNA editing factor activities > RNA editing factor (OTP90) (1):
- Actinidia15390

RNA processing > organelle machinery > RNA modification > C-to-U RNA editing > PPR-type RNA editing factor activities > RNA editing factor (PPME) (1):
Actinidia25143

RNA processing > organelle machinery > RNA modification > C-to-U RNA editing > PPR-type RNA editing factor activities > RNA editing factor (MEF8-group) (1):
- Actinidia39728

RNA processing > organelle machinery > RNA modification > C-to-U RNA editing > PPR-type RNA editing factor activities > RNA editing factor (CWM1) (1):
- Actinidia21765

RNA processing > organelle machinery > RNA modification > C-to-U RNA editing > PPR-type RNA editing factor activities > RNA editing factor (CRR2) (1):
Actinidia34431

RNA processing > organelle machinery > RNA modification > C-to-U RNA editing > PPR-type RNA editing factor activities > RNA editing factor (PGN) (1):
Actinidia16879

RNA processing > organelle machinery > RNA modification > C-to-U RNA editing > PPR-type RNA editing factor activities > RNA editing factor (MEF9) (2):
Actinidia18033, Actinidia18032

RNA processing > organelle machinery > RNA modification > C-to-U RNA editing > PPR-type RNA editing factor activities > RNA editing factor (MEF10) (1):
Actinidia24389

RNA processing > organelle machinery > RNA modification > C-to-U RNA editing > PPR-type RNA editing factor activities > RNA editing factor (MEF11) (2):
- Actinidia36956
- Actinidia08488

Identifier: 16.11.3.3.4
Parent bin: RNA processing > organelle machinery > RNA modification > C-to-U RNA editing
Child terms with annotated genes: RNA processing > organelle machinery > RNA modification > C-to-U RNA editing > PPR-type RNA editing factor activities > RNA editing factor (SLO1) (2); RNA processing > organelle machinery > RNA modification > C-to-U RNA editing > PPR-type RNA editing factor activities > RNA editing factor (MEF13) (1); RNA processing > organelle machinery > RNA modification > C-to-U RNA editing > PPR-type RNA editing factor activities > RNA editing factor (MEF14) (2); RNA processing > organelle machinery > RNA modification > C-to-U RNA editing > PPR-type RNA editing factor activities > RNA editing factor (MEF18) (1); RNA processing > organelle machinery > RNA modification > C-to-U RNA editing > PPR-type RNA editing factor activities > RNA editing factor (MEF20) (1); RNA processing > organelle machinery > RNA modification > C-to-U RNA editing > PPR-type RNA editing factor activities > RNA editing factor (MEF21) (1); RNA processing > organelle machinery > RNA modification > C-to-U RNA editing > PPR-type RNA editing factor activities > RNA editing factor (MEF22) (1); RNA processing > organelle machinery > RNA modification > C-to-U RNA editing > PPR-type RNA editing factor activities > RNA editing factor (DYW2) (1); RNA processing > organelle machinery > RNA modification > C-to-U RNA editing > PPR-type RNA editing factor activities > RNA editing factor (SLO2) (1); RNA processing > organelle machinery > RNA modification > C-to-U RNA editing > PPR-type RNA editing factor activities > RNA editing factor (POCO) (1); RNA processing > organelle machinery > RNA modification > C-to-U RNA editing > PPR-type RNA editing factor activities > RNA editing factor (MEF37) (2); RNA processing > organelle machinery > RNA modification > C-to-U RNA editing > PPR-type RNA editing factor activities > RNA editing factor (REME1) (1); RNA processing > organelle machinery > RNA modification > C-to-U RNA editing > PPR-type RNA editing factor activities > RNA editing factor (REME2/PGL1) (1); RNA processing > organelle machinery > RNA modification > C-to-U RNA editing > PPR-type RNA editing factor activities > RNA editing factor (OTP87) (2); RNA processing > organelle machinery > RNA modification > C-to-U RNA editing > PPR-type RNA editing factor activities > RNA editing factor (MEF32) (1); RNA processing > organelle machinery > RNA modification > C-to-U RNA editing > PPR-type RNA editing factor activities > RNA editing factor (MEF25) (1); RNA processing > organelle machinery > RNA modification > C-to-U RNA editing > PPR-type RNA editing factor activities > RNA editing factor (SLG1) (1); RNA processing > organelle machinery > RNA modification > C-to-U RNA editing > PPR-type RNA editing factor activities > RNA editing factor (MEF26) (1); RNA processing > organelle machinery > RNA modification > C-to-U RNA editing > PPR-type RNA editing factor activities > RNA editing factor (DEK36) (1); RNA processing > organelle machinery > RNA modification > C-to-U RNA editing > PPR-type RNA editing factor activities > RNA editing factor (SEL1/PDM1) (1); RNA processing > organelle machinery > RNA modification > C-to-U RNA editing > PPR-type RNA editing factor activities > RNA editing factor (YS1) (1); RNA processing > organelle machinery > RNA modification > C-to-U RNA editing > PPR-type RNA editing factor activities > RNA editing factor (CLB19) (1); RNA processing > organelle machinery > RNA modification > C-to-U RNA editing > PPR-type RNA editing factor activities > RNA editing factor (ECB2/VAC1) (1); RNA processing > organelle machinery > RNA modification > C-to-U RNA editing > PPR-type RNA editing factor activities > RNA editing factor (AEF1) (2); RNA processing > organelle machinery > RNA modification > C-to-U RNA editing > PPR-type RNA editing factor activities > RNA editing factor (CRR21) (1); RNA processing > organelle machinery > RNA modification > C-to-U RNA editing > PPR-type RNA editing factor activities > RNA editing factor (CRR22) (1); RNA processing > organelle machinery > RNA modification > C-to-U RNA editing > PPR-type RNA editing factor activities > RNA editing factor (CRR28) (1); RNA processing > organelle machinery > RNA modification > C-to-U RNA editing > PPR-type RNA editing factor activities > RNA editing factor (ELI1) (1); RNA processing > organelle machinery > RNA modification > C-to-U RNA editing > PPR-type RNA editing factor activities > RNA editing factor (OTP81) (1); RNA processing > organelle machinery > RNA modification > C-to-U RNA editing > PPR-type RNA editing factor activities > RNA editing factor (MEF7) (1); RNA processing > organelle machinery > RNA modification > C-to-U RNA editing > PPR-type RNA editing factor activities > RNA editing factor (OTP86) (1); RNA processing > organelle machinery > RNA modification > C-to-U RNA editing > PPR-type RNA editing factor activities > RNA editing factor (LPA66) (1); RNA processing > organelle machinery > RNA modification > C-to-U RNA editing > PPR-type RNA editing factor activities > RNA editing factor (OTP90) (1); RNA processing > organelle machinery > RNA modification > C-to-U RNA editing > PPR-type RNA editing factor activities > RNA editing factor (PPME) (1); RNA processing > organelle machinery > RNA modification > C-to-U RNA editing > PPR-type RNA editing factor activities > RNA editing factor (MEF8-group) (1); RNA processing > organelle machinery > RNA modification > C-to-U RNA editing > PPR-type RNA editing factor activities > RNA editing factor (CWM1) (1); RNA processing > organelle machinery > RNA modification > C-to-U RNA editing > PPR-type RNA editing factor activities > RNA editing factor (CRR2) (1); RNA processing > organelle machinery > RNA modification > C-to-U RNA editing > PPR-type RNA editing factor activities > RNA editing factor (PGN) (1); RNA processing > organelle machinery > RNA modification > C-to-U RNA editing > PPR-type RNA editing factor activities > RNA editing factor (MEF9) (2); RNA processing > organelle machinery > RNA modification > C-to-U RNA editing > PPR-type RNA editing factor activities > RNA editing factor (MEF10) (1); RNA processing > organelle machinery > RNA modification > C-to-U RNA editing > PPR-type RNA editing factor activities > RNA editing factor (MEF11) (2)
